Organism: Kuraishia capsulata CBS 1993. Proteins placed by automatic annotation (unreviewed entries).

Other members. Genes: KUCA_T00000712001 (W6MG69), KUCA_T00001325001 (W6MHB4), KUCA_T00002185001 (W6MID2), KUCA_T00001892001 (W6MIE9), KUCA_T00002535001 (W6MKN0), KUCA_T00002672001 (W6MKW2), KUCA_T00001432001 (W6ML03), KUCA_T00003583001 (W6MM38), KUCA_T00003785001 (W6MML8), KUCA_T00002213001 (W6MMQ1), KUCA_T00003772001 (W6MND7), KUCA_T00004205001 (W6MPH0), KUCA_T00005226001 (W6MS60), KUCA_T00004063001 (W6MS99), KUCA_T00001730001 (W6MUM5), KUCA_T00002186001 (W6MVC7), KUCA_T00002992001 (W6MW87)

Pathway: glycosylphosphatidylinositol-anchor biosynthesis (glycolipid biosynthesis) in Kuraishia capsulata CBS 1993.
